Organism: Venustampulla echinocandica. Proteins placed by automatic annotation (unreviewed entries).

Member: 2-(3-amino-3-carboxypropyl)histidine synthase (EC 2.5.1.108). Genes: BP5553_00265 (A0A370TXM6)
  L-histidyl-[translation elongation factor 2] + S-adenosyl-L-methionine = 2-[(3S)-amino-3-carboxypropyl]-L-histidyl-[translation elongation factor 2] + S-methyl-5'-thioadenosine + H(+) [RHEA:36783]
Member: diphthine methyl ester synthase (EC 2.1.1.314). Genes: BP5553_06288 (A0A370TJH4)
  2-[(3S)-amino-3-carboxypropyl]-L-histidyl-[translation elongation factor 2] + 4 S-adenosyl-L-methionine = diphthine methyl ester-[translation elongation factor 2] + 4 S-adenosyl-L-homocysteine + 3 H(+) [RHEA:42652]
Member. Genes: BP5553_00153 (A0A370TXB6)
  [3Fe-4S](1+)-[protein] + Fe(2+)-[Dph3] = [3Fe-4S](0)-[protein] + Fe(3+)-[Dph3] [RHEA:71235]
  2 [3Fe-4S](0)-[protein] + 2 Fe(2+)-[Dph3] + NADH = 2 [4Fe-4S](1+)-[protein] + 2 [Dph3] + NAD(+) + H(+) [RHEA:71239]
Other members. Genes: BP5553_09799 (A0A370TAP7)

Pathway: peptidyl-diphthamide biosynthesis (protein modification) in Venustampulla echinocandica.
